Asparagine biosynthesis in Flammeovirga MY04

Genome GCF_001682195.2 (Bacteroidota); 1 of 2 orthologous groups present.

- AsnB, Asparagine synthetase B (glutamine-hydrolyzing) (COG0367; EC 6.3.5.4): MY04_RS00615 (WP_066204822.1, 630 aa)
  L-aspartate + L-glutamine + ATP + H2O = L-asparagine + L-glutamate + AMP + diphosphate + H(+)
Not found in this genome: AsnA (COG2502)
